Organism: Setaria italica
Source: MapMan bin assignment (PLAZA 5.0)

Genes assigned to this bin (3):
- Seita.4G157800
- Seita.J013300
- Seita.J021400

MapMan bin: Photosynthesis > photophosphorylation > cytochrome b6/f complex > component PetL/VI
Identifier: 1.1.2.6
Parent bin: Photosynthesis > photophosphorylation > cytochrome b6/f complex
